Pathway: Selenocompound metabolism - Pseudomonas fuscovaginae
KEGG pathway pfuv00450
Organism: Pseudomonas fuscovaginae (Prokaryotes > Bacteria > other Gammaproteobacteria > Pseudomonas)
Derived from the reference map by orthology, which does not show that the pathway is active here.
Only part of this genome's gene assignments is listed here.
Class: Metabolism > Metabolism of other amino acids

[Reactions]
  Hydrogen selenide => Selenophosphoric acid. ATP + Hydrogen selenide + H2O <=> AMP + Selenophosphoric acid + Orthophosphate (R03595, EC 2.7.9.3). Catalysed by selenide, water dikinase: selD (NLK61_00955), selD (NLK61_01865).
  Selenate => Adenylyl selenate. ATP + Selenate <=> Diphosphate + Adenylyl selenate (R04929, EC 2.7.7.4). Catalysed by bifunctional enzyme CysN/CysC: cysN (NLK61_18355); sulfate adenylyltransferase subunit 2: cysD (NLK61_18350).
  Se-Methyl-L-selenocysteine => Methaneselenol. Se-Methyl-L-selenocysteine + H2O <=> Pyruvate + Ammonia + Methaneselenol (R09366, EC 4.4.1.1). Catalysed by cystathionine gamma-lyase: NLK61_28225.
  L-Selenocystathionine => Selenohomocysteine. L-Selenocystathionine + H2O <=> Selenohomocysteine + Ammonia + Pyruvate (R04941, EC 4.4.1.13). Catalysed by cysteine-S-conjugate beta-lyase: NLK61_25910.
  Selenohomocysteine => L-Selenomethionine. Selenohomocysteine + 5-Methyltetrahydropteroyltri-L-glutamate <=> L-Selenomethionine + Tetrahydropteroyltri-L-glutamate (R09365, EC 2.1.1.13, 2.1.1.14). Catalysed by 5-methyltetrahydrofolate--homocysteine methyltransferase: metH (NLK61_27925); 5-methyltetrahydropteroyltriglutamate--homocysteine methyltransferase: metE (NLK61_02010).
  L-Selenomethionine => Methaneselenol. L-Selenomethionine + H2O <=> Methaneselenol + Ammonia + 2-Oxobutanoate (R04770, EC 4.4.1.1). Catalysed by cystathionine gamma-lyase: NLK61_28225.
  L-Selenomethionine => Selenomethionyl-tRNA(Met). ATP + L-Selenomethionine + tRNA(Met) <=> AMP + Diphosphate + Selenomethionyl-tRNA(Met) (R04773, EC 6.1.1.10). Catalysed by methionyl-tRNA synthetase: metG (NLK61_19400).
